Glycolate biosynthesis in Pseudooceanicola atlanticus

Class: Organic acid metabolism. Proteins placed by automatic annotation (unreviewed entries).

Sub-pathway: glycolate from 2-phosphoglycolate
Step 1 of 1: phosphoglycolate phosphatase (EC 3.1.3.18). Genes: ATO9_14390 (A0A0A0ECY5)
  2-phosphoglycolate + H2O = glycolate + phosphate [RHEA:14369]
